Creatine biosynthesis in Cyprinodon variegatus

Class: Amine and polyamine biosynthesis. Proteins placed by automatic annotation (unreviewed entries).

Sub-pathway: creatine from L-arginine and glycine
Step 1 of 2: glycine amidinotransferase (EC 2.1.4.1). Genes: ENSCVAG00000011627.1 (A0A3Q2FSU3)
  L-arginine + glycine = guanidinoacetate + L-ornithine [RHEA:13201]
Step 2 of 2: guanidinoacetate N-methyltransferase (EC 2.1.1.2). Genes: ENSCVAG00000018510.1 (A0A3Q2ECD4)
  guanidinoacetate + S-adenosyl-L-methionine = creatine + S-adenosyl-L-homocysteine + H(+) [RHEA:10656]
